A KEGG organism pathway
Organism: Corynebacterium maris (Prokaryotes > Bacteria > Actinomycetota > Corynebacterium)
Projected from a reference pathway through KEGG orthologs, so not all of it need apply to this organism.

Reactions:
- Acetyl-CoA <=> Acetoacetyl-CoA. 2 Acetyl-CoA <=> CoA + Acetoacetyl-CoA (R00238, EC 2.3.1.9). Catalysed by acetyl-CoA C-acetyltransferase: B841_00385, B841_00720, B841_01960, B841_10155.
- Succinate semialdehyde => Succinate. Succinate semialdehyde + NAD+ + H2O <=> Succinate + NADH + H+ (R00713, EC 1.2.1.16). Catalysed by succinate-semialdehyde dehydrogenase / glutarate-semialdehyde dehydrogenase: gabD2 (B841_00400), B841_00445, B841_00610, B841_12595.
- Succinate semialdehyde => Succinate. Succinate semialdehyde + NADP+ + H2O <=> Succinate + NADPH + H+ (R00714, EC 1.2.1.16, 1.2.1.79). Catalysed by succinate-semialdehyde dehydrogenase / glutarate-semialdehyde dehydrogenase: gabD2, B841_00445, B841_00610, B841_12595.
- Acetoacetate <=> Acetoacetyl-CoA. Succinyl-CoA + Acetoacetate <=> Succinate + Acetoacetyl-CoA (R00410, EC 2.8.3.5). Catalysed by 3-oxoacid CoA-transferase subunit A: B841_00710, B841_10145; 3-oxoacid CoA-transferase subunit B: B841_00715, B841_10140.
- Succinate <=> Fumarate. Quinone + Succinate <=> Hydroquinone + Fumarate (R02164, EC 1.3.5.1). Catalysed by succinate dehydrogenase flavoprotein subunit: sdhA (B841_01840); succinate dehydrogenase iron-sulfur subunit: B841_01845; succinate dehydrogenase cytochrome b subunit: B841_01835.
- Pyruvate => (S)-2-Acetolactate. (S)-2-Acetolactate + CO2 <=> 2 Pyruvate (R00226, EC 2.2.1.6). Catalysed by acetolactate synthase I/II/III large subunit: B841_06025; acetolactate synthase I/III small subunit: ilvH (B841_06030).
- Crotonoyl-CoA <=> (S)-3-Hydroxybutanoyl-CoA. (S)-3-Hydroxybutanoyl-CoA <=> Crotonoyl-CoA + H2O (R03026, EC 4.2.1.150). Catalysed by short-chain-enoyl-CoA hydratase: B841_12460.
- (S)-3-Hydroxybutanoyl-CoA <=> Acetoacetyl-CoA. (S)-3-Hydroxybutanoyl-CoA + NADP+ <=> Acetoacetyl-CoA + NADPH + H+ (R01976, EC 1.1.1.157). Catalysed by 3-hydroxybutyryl-CoA dehydrogenase: B841_12465.
- 2-Hydroxyglutarate <=> 2-Hydroxyglutaryl-CoA. Acetyl-CoA + 2-Hydroxyglutarate <=> Acetate + 2-Hydroxyglutaryl-CoA (R04000, EC 2.8.3.12). Catalysed by glutaconate CoA-transferase, subunit A: B841_00365; glutaconate CoA-transferase, subunit B: B841_00370.
- Succinyl-CoA <=> Succinate. Succinyl-CoA + Acetate <=> Acetyl-CoA + Succinate (R10343, EC 2.8.3.18). Catalysed by succinyl-CoA:acetate CoA-transferase: B841_02270, B841_10845.

This pathway is Butanoate metabolism - Corynebacterium maris.
KEGG pathway cmd00650
Class: Metabolism > Carbohydrate metabolism
